# EMC7
Organism: Homo sapiens
Evidence: text mining, prediction, high-throughput screens or automatic expansion of pathway diagrams; not curated as such by hand
Identifier: Q9NPA0
Protein name: Endoplasmic reticulum membrane protein complex subunit 7

Text-mined or predicted regulation:
- SP1 (Transcription factor Sp1) induces transcription of EMC7 [ExTRI; PMID 23523134]
- SP3 (Transcription factor Sp3) induces transcription of EMC7 [ExTRI; PMID 23523134]
- TCF3 (Transcription factor E2-alpha) induces transcription of EMC7 [ExTRI; PMID 10364357]
- Transcription factors without a cited paper, each regulates transcription of EMC7: ELF1, YY1 [ENCODE-proximal]; ELF5 [ReMap, DoRothEA confidence D]; FOXP1 [PAZAR, DoRothEA confidence D]

Intercellular roles and location: intracellular, transmembrane, transmembrane predicted